Metabolism of xenobiotics by cytochrome P450 - Mauremys reevesii (Reeves's turtle)
KEGG pathway mrv00980
Organism: Mauremys reevesii (Reeves's turtle) (Eukaryotes > Animals > Reptiles > Testudines)
Genes are placed on KEGG's reference pathway by orthology. The organism may not use every step.
Class: Metabolism > Xenobiotics biodegradation and metabolism

## Reactions
* Naphthalene => (1S,2R)-Naphthalene 1,2-oxide + (1R,2S)-Naphthalene 1,2-oxide. Naphthalene + NADPH + Oxygen + H+ <=> (1R,2S)-Naphthalene 1,2-oxide + NADP+ + H2O (R07000, EC 1.14.14.1). Catalysed by cytochrome P450 family 2 subfamily F: 120388417.
* (1R,2S)-Naphthalene 1,2-oxide => (1R)-Hydroxy-(2R)-glutathionyl-1,2-dihydronaphthalene. (1R,2S)-Naphthalene 1,2-oxide + Glutathione <=> (1R)-Hydroxy-(2R)-glutathionyl-1,2-dihydronaphthalene (R07002, EC 2.5.1.18). Catalysed by glutathione S-transferase: MGST3 (120370351), MGST1 (120385669), 120386073, 120386074, 120386075, 120400388, 120400389, 120400390, 120400392, 120404742, 120404743, MGST2 (120405713), 120409374; prostaglandin-H2 D-isomerase / glutathione transferase: HPGDS (120406752); glutathione S-transferase kappa 1: GSTK1 (120405660); glutathione S-transferase P: GSTP1 (120402787).
* (1R,2S)-Naphthalene 1,2-oxide => 1,2-Dihydronaphthalene-1,2-diol. (1R,2S)-Naphthalene 1,2-oxide + H2O <=> 1,2-Dihydronaphthalene-1,2-diol (R07013, EC 3.3.2.9). Catalysed by microsomal epoxide hydrolase: EPHX1 (120400560), LOC120400786 (120400786).
* (1S,2R)-Naphthalene 1,2-oxide => (1R)-Glutathionyl-(2R)-hydroxy-1,2-dihydronaphthalene. (1S,2R)-Naphthalene 1,2-oxide + Glutathione <=> (1R)-Glutathionyl-(2R)-hydroxy-1,2-dihydronaphthalene (R07003, EC 2.5.1.18). Catalysed by glutathione S-transferase: MGST3, MGST1, 120386073, 120386074, 120386075, 120400388, 120400389, 120400390, 120400392, 120404742, 120404743, MGST2, 120409374; prostaglandin-H2 D-isomerase / glutathione transferase: HPGDS; glutathione S-transferase kappa 1: GSTK1; glutathione S-transferase P: GSTP1.
* (1S,2R)-Naphthalene 1,2-oxide => (1S)-Hydroxy-(2S)-glutathionyl-1,2-dihydronaphthalene. (1S,2R)-Naphthalene 1,2-oxide + Glutathione <=> (1S)-Hydroxy-(2S)-glutathionyl-1,2-dihydronaphthalene (R07004, EC 2.5.1.18). Catalysed by glutathione S-transferase: MGST3, MGST1, 120386073, 120386074, 120386075, 120400388, 120400389, 120400390, 120400392, 120404742, 120404743, MGST2, 120409374; prostaglandin-H2 D-isomerase / glutathione transferase: HPGDS; glutathione S-transferase kappa 1: GSTK1; glutathione S-transferase P: GSTP1.
* (1S,2R)-Naphthalene 1,2-oxide => 1,2-Dihydronaphthalene-1,2-diol. (1S,2R)-Naphthalene 1,2-oxide + H2O <=> 1,2-Dihydronaphthalene-1,2-diol (R07014, EC 3.3.2.9). Catalysed by microsomal epoxide hydrolase: EPHX1, LOC120400786.
* Naphthalene => (1S,2R)-Naphthalene 1,2-oxide + (1R,2S)-Naphthalene 1,2-oxide. Naphthalene + NADPH + Oxygen + H+ <=> (1S,2R)-Naphthalene 1,2-oxide + NADP+ + H2O (R07001, EC 1.14.14.1). Catalysed by cytochrome P450 family 2 subfamily F: 120388417.
* 1-Nitronaphthalene-7,8-oxide => 1-Nitro-7-hydroxy-8-glutathionyl-7,8-dihydronaphthalene. 1-Nitronaphthalene-7,8-oxide + Glutathione <=> 1-Nitro-7-hydroxy-8-glutathionyl-7,8-dihydronaphthalene (R07023, EC 2.5.1.18). Catalysed by glutathione S-transferase: MGST3, MGST1, 120386073, 120386074, 120386075, 120400388, 120400389, 120400390, 120400392, 120404742, 120404743, MGST2, 120409374; prostaglandin-H2 D-isomerase / glutathione transferase: HPGDS; glutathione S-transferase kappa 1: GSTK1; glutathione S-transferase P: GSTP1.
* 1-Nitronaphthalene-7,8-oxide => 1-Nitro-7-glutathionyl-8-hydroxy-7,8-dihydronaphthalene. 1-Nitronaphthalene-7,8-oxide + Glutathione <=> 1-Nitro-7-glutathionyl-8-hydroxy-7,8-dihydronaphthalene (R07024, EC 2.5.1.18). Catalysed by glutathione S-transferase: MGST3, MGST1, 120386073, 120386074, 120386075, 120400388, 120400389, 120400390, 120400392, 120404742, 120404743, MGST2, 120409374; prostaglandin-H2 D-isomerase / glutathione transferase: HPGDS; glutathione S-transferase kappa 1: GSTK1; glutathione S-transferase P: GSTP1.
* 1-Nitronaphthalene-5,6-oxide => 1-Nitro-5-hydroxy-6-glutathionyl-5,6-dihydronaphthalene. 1-Nitronaphthalene-5,6-oxide + Glutathione <=> 1-Nitro-5-hydroxy-6-glutathionyl-5,6-dihydronaphthalene (R07025, EC 2.5.1.18). Catalysed by glutathione S-transferase: MGST3, MGST1, 120386073, 120386074, 120386075, 120400388, 120400389, 120400390, 120400392, 120404742, 120404743, MGST2, 120409374; prostaglandin-H2 D-isomerase / glutathione transferase: HPGDS; glutathione S-transferase kappa 1: GSTK1; glutathione S-transferase P: GSTP1.
* 1-Nitronaphthalene-5,6-oxide => 1-Nitro-5-glutathionyl-6-hydroxy-5,6-dihydronaphthalene. 1-Nitronaphthalene-5,6-oxide + Glutathione <=> 1-Nitro-5-glutathionyl-6-hydroxy-5,6-dihydronaphthalene (R07026, EC 2.5.1.18). Catalysed by glutathione S-transferase: MGST3, MGST1, 120386073, 120386074, 120386075, 120400388, 120400389, 120400390, 120400392, 120404742, 120404743, MGST2, 120409374; prostaglandin-H2 D-isomerase / glutathione transferase: HPGDS; glutathione S-transferase kappa 1: GSTK1; glutathione S-transferase P: GSTP1.
* 1-Nitronaphthalene-5,6-oxide => 1-Nitro-5,6-dihydroxy-dihydronaphthalene. 1-Nitronaphthalene-5,6-oxide + H2O <=> 1-Nitro-5,6-dihydroxy-dihydronaphthalene (R07027, EC 3.3.2.9). Catalysed by microsomal epoxide hydrolase: EPHX1, LOC120400786.
* Bromobenzene-3,4-oxide => 3,4-Dihydro-3-hydroxy-4-S-glutathionyl bromobenzene. Bromobenzene-3,4-oxide + Glutathione <=> 3,4-Dihydro-3-hydroxy-4-S-glutathionyl bromobenzene (R07069, EC 2.5.1.18). Catalysed by glutathione S-transferase: MGST3, MGST1, 120386073, 120386074, 120386075, 120400388, 120400389, 120400390, 120400392, 120404742, 120404743, MGST2, 120409374; prostaglandin-H2 D-isomerase / glutathione transferase: HPGDS; glutathione S-transferase kappa 1: GSTK1; glutathione S-transferase P: GSTP1.
* Bromobenzene-3,4-oxide => Bromobenzene-3,4-dihydrodiol. Bromobenzene-3,4-oxide + H2O <=> Bromobenzene-3,4-dihydrodiol (R07071, EC 3.3.2.9). Catalysed by microsomal epoxide hydrolase: EPHX1, LOC120400786.
* Bromobenzene-2,3-oxide => 2,3-Dihydro-2-S-glutathionyl-3-hydroxy bromobenzene. Bromobenzene-2,3-oxide + Glutathione <=> 2,3-Dihydro-2-S-glutathionyl-3-hydroxy bromobenzene (R07070, EC 2.5.1.18). Catalysed by glutathione S-transferase: MGST3, MGST1, 120386073, 120386074, 120386075, 120400388, 120400389, 120400390, 120400392, 120404742, 120404743, MGST2, 120409374; prostaglandin-H2 D-isomerase / glutathione transferase: HPGDS; glutathione S-transferase kappa 1: GSTK1; glutathione S-transferase P: GSTP1.
* Bromobenzene-2,3-oxide => Bromobenzene-2,3-dihydrodiol. Bromobenzene-2,3-oxide + H2O <=> Bromobenzene-2,3-dihydrodiol (R07072, EC 3.3.2.9). Catalysed by microsomal epoxide hydrolase: EPHX1, LOC120400786.
* Benzo[a]pyrene => Benzo[a]pyrene-4,5-oxide + Benzo[a]pyrene-9,10-oxide + Benzo[a]pyrene-7,8-oxide. Benzo[a]pyrene + NADPH + Oxygen + H+ <=> Benzo[a]pyrene-9,10-oxide + NADP+ + H2O (R07079, EC 1.14.14.1). Catalysed by cytochrome P450 family 1 subfamily B1: 120400195.
* Benzo[a]pyrene-7,8-oxide => Benzo[a]pyrene-7,8-dihydrodiol. Benzo[a]pyrene-7,8-oxide + H2O <=> Benzo[a]pyrene-7,8-dihydrodiol (R07082, EC 3.3.2.9). Catalysed by microsomal epoxide hydrolase: EPHX1, LOC120400786.
* Benzo[a]pyrene-7,8-dihydrodiol => 7,8-Dihydro-7-hydroxy-8-S-glutathionyl-benzo[a]pyrene. Benzo[a]pyrene-7,8-dihydrodiol + Glutathione <=> 7,8-Dihydro-7-hydroxy-8-S-glutathionyl-benzo[a]pyrene + H2O (R07084, EC 2.5.1.18). Catalysed by glutathione S-transferase: MGST3, MGST1, 120386073, 120386074, 120386075, 120400388, 120400389, 120400390, 120400392, 120404742, 120404743, MGST2, 120409374; prostaglandin-H2 D-isomerase / glutathione transferase: HPGDS; glutathione S-transferase kappa 1: GSTK1; glutathione S-transferase P: GSTP1.
* Benzo[a]pyrene-7,8-dihydrodiol => Benzo[a]pyrene-7,8-dihydrodiol-9,10-oxide. Benzo[a]pyrene-7,8-dihydrodiol + NADPH + Oxygen + H+ <=> Benzo[a]pyrene-7,8-dihydrodiol-9,10-oxide + NADP+ + H2O (R07085, EC 1.14.14.1). Catalysed by cytochrome P450 family 1 subfamily B1: 120400195.
* 9-Hydroxybenzo[a]pyrene => 9-Hydroxybenzo[a]pyrene-4,5-oxide. 9-Hydroxybenzo[a]pyrene + NADPH + Oxygen + H+ <=> 9-Hydroxybenzo[a]pyrene-4,5-oxide + NADP+ + H2O (R07087, EC 1.14.14.1). Catalysed by cytochrome P450 family 1 subfamily B1: 120400195.
* Benzo[a]pyrene-4,5-oxide => 4,5-Dihydro-4-hydroxy-5-S-glutathionyl-benzo[a]pyrene. Benzo[a]pyrene-4,5-oxide + Glutathione <=> 4,5-Dihydro-4-hydroxy-5-S-glutathionyl-benzo[a]pyrene (R07083, EC 2.5.1.18). Catalysed by glutathione S-transferase: MGST3, MGST1, 120386073, 120386074, 120386075, 120400388, 120400389, 120400390, 120400392, 120404742, 120404743, MGST2, 120409374; prostaglandin-H2 D-isomerase / glutathione transferase: HPGDS; glutathione S-transferase kappa 1: GSTK1; glutathione S-transferase P: GSTP1.
* Benzo[a]pyrene => Benzo[a]pyrene-4,5-oxide + Benzo[a]pyrene-9,10-oxide + Benzo[a]pyrene-7,8-oxide. Benzo[a]pyrene + NADPH + Oxygen + H+ <=> Benzo[a]pyrene-7,8-oxide + NADP+ + H2O (R07080, EC 1.14.14.1). Catalysed by cytochrome P450 family 1 subfamily B1: 120400195.
* Benzo[a]pyrene => Benzo[a]pyrene-4,5-oxide + Benzo[a]pyrene-9,10-oxide + Benzo[a]pyrene-7,8-oxide. Benzo[a]pyrene + NADPH + Oxygen + H+ <=> Benzo[a]pyrene-4,5-oxide + NADP+ + H2O (R07081, EC 1.14.14.1). Catalysed by cytochrome P450 family 1 subfamily B1: 120400195.
* 2,2-Dichloroacetaldehyde => S-(2,2-Dichloro-1-hydroxy)ethyl glutathione. 2,2-Dichloroacetaldehyde + Glutathione <=> S-(2,2-Dichloro-1-hydroxy)ethyl glutathione (R07091, EC 2.5.1.18). Catalysed by glutathione S-transferase: MGST3, MGST1, 120386073, 120386074, 120386075, 120400388, 120400389, 120400390, 120400392, 120404742, 120404743, MGST2, 120409374; prostaglandin-H2 D-isomerase / glutathione transferase: HPGDS; glutathione S-transferase kappa 1: GSTK1; glutathione S-transferase P: GSTP1.
* 1,1-Dichloroethylene epoxide => 2-(S-Glutathionyl)acetyl chloride. 1,1-Dichloroethylene epoxide + Glutathione <=> 2-(S-Glutathionyl)acetyl chloride + Hydrochloric acid (R07092, EC 2.5.1.18). Catalysed by glutathione S-transferase: MGST3, MGST1, 120386073, 120386074, 120386075, 120400388, 120400389, 120400390, 120400392, 120404742, 120404743, MGST2, 120409374; prostaglandin-H2 D-isomerase / glutathione transferase: HPGDS; glutathione S-transferase kappa 1: GSTK1; glutathione S-transferase P: GSTP1.
* 2-(S-Glutathionyl)acetyl chloride => 2-(S-Glutathionyl)acetyl glutathione. 2-(S-Glutathionyl)acetyl chloride + Glutathione <=> 2-(S-Glutathionyl)acetyl glutathione + Hydrochloric acid (R07094, EC 2.5.1.18). Catalysed by glutathione S-transferase: MGST3, MGST1, 120386073, 120386074, 120386075, 120400388, 120400389, 120400390, 120400392, 120404742, 120404743, MGST2, 120409374; prostaglandin-H2 D-isomerase / glutathione transferase: HPGDS; glutathione S-transferase kappa 1: GSTK1; glutathione S-transferase P: GSTP1.
* Chloroacetyl chloride => S-(2-Chloroacetyl)glutathione. Chloroacetyl chloride + Glutathione <=> S-(2-Chloroacetyl)glutathione + Hydrochloric acid (R07093, EC 2.5.1.18). Catalysed by glutathione S-transferase: MGST3, MGST1, 120386073, 120386074, 120386075, 120400388, 120400389, 120400390, 120400392, 120404742, 120404743, MGST2, 120409374; prostaglandin-H2 D-isomerase / glutathione transferase: HPGDS; glutathione S-transferase kappa 1: GSTK1; glutathione S-transferase P: GSTP1.
* Chloral hydrate => Trichloroethanol. Chloral hydrate + NADH + H+ <=> Trichloroethanol + NAD+ + H2O (R07105, EC 1.1.1.1). Catalysed by S-(hydroxymethyl)glutathione dehydrogenase / alcohol dehydrogenase: 120406146; alcohol dehydrogenase 1/7: 120405725; alcohol dehydrogenase 4: 120406147.
* Trichloroethanol <=> Trichloroethanol glucuronide. Trichloroethanol + UDP-glucuronate <=> Trichloroethanol glucuronide + UDP (R07106, EC 2.4.1.17). Catalysed by glucuronosyltransferase: 120374450, 120374494, 120374495, 120375062, 120406053.
* Trichloroethene => S-(1,2-Dichlorovinyl)glutathione. Trichloroethene + Glutathione <=> S-(1,2-Dichlorovinyl)glutathione + Hydrochloric acid (R07100, EC 2.5.1.18). Catalysed by glutathione S-transferase: MGST3, MGST1, 120386073, 120386074, 120386075, 120400388, 120400389, 120400390, 120400392, 120404742, 120404743, MGST2, 120409374; prostaglandin-H2 D-isomerase / glutathione transferase: HPGDS; glutathione S-transferase kappa 1: GSTK1; glutathione S-transferase P: GSTP1.
* 2-Bromoacetaldehyde => S-(Formylmethyl)glutathione. 2-Bromoacetaldehyde + Glutathione <=> S-(Formylmethyl)glutathione + Hydrobromic acid (R07116, EC 2.5.1.18). Catalysed by glutathione S-transferase: MGST3, MGST1, 120386073, 120386074, 120386075, 120400388, 120400389, 120400390, 120400392, 120404742, 120404743, MGST2, 120409374; prostaglandin-H2 D-isomerase / glutathione transferase: HPGDS; glutathione S-transferase kappa 1: GSTK1; glutathione S-transferase P: GSTP1.
* 1,2-Dibromoethane => Glutathione episulfonium ion. 1,2-Dibromoethane + Glutathione + H+ <=> Glutathione episulfonium ion + 2 Hydrobromic acid (R07113, EC 2.5.1.18). Catalysed by glutathione S-transferase: MGST3, MGST1, 120386073, 120386074, 120386075, 120400388, 120400389, 120400390, 120400392, 120404742, 120404743, MGST2, 120409374; prostaglandin-H2 D-isomerase / glutathione transferase: HPGDS; glutathione S-transferase kappa 1: GSTK1; glutathione S-transferase P: GSTP1.
* Aflatoxin B1-exo-8,9-epoxide => Aflatoxin B1exo-8,9-epoxide-GSH. Aflatoxin B1-exo-8,9-epoxide + Glutathione <=> Aflatoxin B1exo-8,9-epoxide-GSH (R09409, EC 2.5.1.18). Catalysed by glutathione S-transferase: MGST3, MGST1, 120386073, 120386074, 120386075, 120400388, 120400389, 120400390, 120400392, 120404742, 120404743, MGST2, 120409374; prostaglandin-H2 D-isomerase / glutathione transferase: HPGDS; glutathione S-transferase kappa 1: GSTK1; glutathione S-transferase P: GSTP1.
* Aflatoxin B1-exo-8,9-epoxide => Aflatoxin B1 diol. Aflatoxin B1-exo-8,9-epoxide + H2O <=> Aflatoxin B1 diol (R09410, EC 3.3.2.9). Catalysed by microsomal epoxide hydrolase: EPHX1, LOC120400786.
* Aflatoxin B1 dialdehyde <=> 1,2,3,4-Tetrahydro-alpha,7-dihydroxy-beta-(hydroxymethyl)-9-methoxy-3,4-dioxocyclopenta[c][1]benzopyran-6-propanal (R09412). Catalysed by aflatoxin B1 aldehyde reductase: 120388025.
* 1,2,3,4-Tetrahydro-alpha,7-dihydroxy-beta-(hydroxymethyl)-9-methoxy-3,4-dioxocyclopenta[c][1]benzopyran-6-propanal <=> 6-[2,3-Dihydroxy-1-(hydroxymethyl)propyl]-1,2-dihydro-7-hydroxy-9-methoxy-cyclopenta[c][1]benzopyran-3,4-dione (R09414). Catalysed by aflatoxin B1 aldehyde reductase: 120388025.
* Aflatoxin B1 dialdehyde <=> alpha-(1,2-Dihydroxyethyl)-1,2,3,4-tetrahydro-7-hydroxy-9-methoxy-3,4-dioxocyclopenta[c][1]benzopyran-6-acetaldehyde (R09413). Catalysed by aflatoxin B1 aldehyde reductase: 120388025.
* alpha-(1,2-Dihydroxyethyl)-1,2,3,4-tetrahydro-7-hydroxy-9-methoxy-3,4-dioxocyclopenta[c][1]benzopyran-6-acetaldehyde <=> 6-[2,3-Dihydroxy-1-(hydroxymethyl)propyl]-1,2-dihydro-7-hydroxy-9-methoxy-cyclopenta[c][1]benzopyran-3,4-dione (R09415). Catalysed by aflatoxin B1 aldehyde reductase: 120388025.
* 7,12-Dimethylbenz[a]anthracene => 1a,11b-Dihydro-4,9-dimethylbenz[a]anthra[3,4-b]oxirene. 7,12-Dimethylbenz[a]anthracene + Oxygen + NADPH + H+ <=> 1a,11b-Dihydro-4,9-dimethylbenz[a]anthra[3,4-b]oxirene + H2O + NADP+ (R09416, EC 1.14.14.1). Catalysed by cytochrome P450 family 1 subfamily B1: 120400195.
* 1a,11b-Dihydro-4,9-dimethylbenz[a]anthra[3,4-b]oxirene => trans-3,4-Dihydro-3,4-dihydroxy-7,12-dimethylbenz[a]anthracene. 1a,11b-Dihydro-4,9-dimethylbenz[a]anthra[3,4-b]oxirene + H2O <=> trans-3,4-Dihydro-3,4-dihydroxy-7,12-dimethylbenz[a]anthracene (R09417, EC 3.3.2.9). Catalysed by microsomal epoxide hydrolase: EPHX1, LOC120400786.
* trans-3,4-Dihydro-3,4-dihydroxy-7,12-dimethylbenz[a]anthracene => (1aalpha,2beta,3alpha,11calpha)-1a,2,3,11c-Tetrahydro-6,11-dimethylbenzo[6,7]phenanthro[3,4-b]oxirene-2,3-diol. trans-3,4-Dihydro-3,4-dihydroxy-7,12-dimethylbenz[a]anthracene + Oxygen + NADPH + H+ <=> (1aalpha,2beta,3alpha,11calpha)-1a,2,3,11c-Tetrahydro-6,11-dimethylbenzo[6,7]phenanthro[3,4-b]oxirene-2,3-diol + H2O + NADP+ (R09418, EC 1.14.14.1). Catalysed by cytochrome P450 family 1 subfamily B1: 120400195.
* 4-(N-Nitrosomethylamino)-1-(3-pyridyl)-1-butanone => 4-(Methylnitrosamino)-1-(3-pyridyl)-1-butanol. 4-(N-Nitrosomethylamino)-1-(3-pyridyl)-1-butanone + NADPH + H+ <=> 4-(Methylnitrosamino)-1-(3-pyridyl)-1-butanol + NADP+ (R09420, EC 1.1.1.146, 1.1.1.184). Catalysed by carbonyl reductase 1: 120406799; corticosteroid 11-beta-dehydrogenase isozyme 1: 120385954, HSD11B1L (120391579), HSD11B1 (120403612), 120403613.
* Links 4-(Methylnitrosamino)-1-(3-pyridyl)-1-butanol and 4-(Methylnitrosamino)-1-(3-pyridyl)-1-butanol glucuronide. 4-(Methylnitrosamino)-1-(3-pyridyl)-1-butanol + UDP-glucuronate <=> 4-(Methylnitrosamino)-1-(3-pyridyl)-1-butanol glucuronide + UDP (R09426, EC 2.4.1.17). Catalysed by glucuronosyltransferase: 120374450, 120374494, 120374495, 120375062, 120406053.
* Links 4-(Methylnitrosamino)-1-(3-pyridyl)-1-butanol and NNAL-N-glucuronide. 4-(Methylnitrosamino)-1-(3-pyridyl)-1-butanol + UDP-glucuronate <=> NNAL-N-glucuronide + UDP (R09427, EC 2.4.1.17). Catalysed by glucuronosyltransferase: 120374450, 120374494, 120374495, 120375062, 120406053.
* 7,12-Dimethylbenz[a]anthracene => 7,12-Dimethylbenz[a]anthracene 5,6-oxide. 7,12-Dimethylbenz[a]anthracene + Oxygen + NADPH + H+ <=> 7,12-Dimethylbenz[a]anthracene 5,6-oxide + H2O + NADP+ (R09442, EC 1.14.14.1). Catalysed by cytochrome P450 family 1 subfamily B1: 120400195.
* 7,12-Dimethylbenz[a]anthracene 5,6-oxide => trans-5,6-Dihydro-5,6-dihydroxy-7,12-dimethylbenz[a]anthracene. 7,12-Dimethylbenz[a]anthracene 5,6-oxide + H2O <=> trans-5,6-Dihydro-5,6-dihydroxy-7,12-dimethylbenz[a]anthracene (R09443, EC 3.3.2.9). Catalysed by microsomal epoxide hydrolase: EPHX1, LOC120400786.
